Pathway: RNA degradation - Neofusicoccum parvum
KEGG pathway npa03018
Organism: Neofusicoccum parvum (Eukaryotes > Fungi > Ascomycetes > Dothideomycetes)
Derived from the reference map by orthology, which does not show that the pathway is active here.
Class: Genetic Information Processing > Folding, sorting and degradation

Interactions and regulation (reference wiring, genes placed by orthology):
* UCRNP2_5839 [PAN2] binds UCRNP2_1514 [PAN3].
* UCRNP2_3052 [PABPC] activates UCRNP2_1514 [PAN3] by binding.
* UCRNP2_3052 [PABPC] activates UCRNP2_5418 [CNOT7_8].

Genes:
* UCRNP2_5042: putative mrna decapping protein [K12584; EC 3.6.1.59]
* UCRNP2_8737: putative 3 -5 exoribonuclease csl4 protein [K07573]
* UCRNP2_3583: putative exosome complex exonuclease rrp4 protein [K03679]
* UCRNP2_9282: putative exosome complex exonuclease rrp40 protein [K03681]
* UCRNP2_9728: putative 3 exoribonuclease family protein [K12587]
* UCRNP2_2268: putative 3 exoribonuclease family protein [K12589]
* UCRNP2_4786: putative exosome complex exonuclease rrp41 protein [K11600]
* UCRNP2_7744: putative exosome complex subunit rrp46 protein [K12590]
* UCRNP2_6371: putative 3 exoribonuclease protein [K03678]
* UCRNP2_6164: putative mitotic control protein dis3 protein [K12585; EC 3.1.13.-]
* UCRNP2_1424: putative exosome complex exonuclease protein [K12591; EC 3.1.13.-]
* UCRNP2_8813: putative exosome-associated family protein [K12592]
* UCRNP2_3347: putative topoisomerase family protein [K03514; EC 2.7.7.19]
* UCRNP2_6602: putative zinc knuckle domain-containing protein [K12597]
* UCRNP2_9000: putative atp-dependent rna helicase dob1 protein [K12598; EC 5.6.2.6]
* UCRNP2_4128: putative dead deah box rna helicase protein [K12599; EC 5.6.2.6]
* UCRNP2_1441: putative translation repressor antiviral protein ski3 protein [K12600]
* UCRNP2_5309: putative meiotic recombination protein ski8 protein [K12601]
* UCRNP2_8241: putative glucose-repressible alcohol dehydrogenase transcriptional effector protein [K12603; EC 3.1.13.4]
* UCRNP2_4596: putative ccr4-not transcription complex subunit protein [K12604]
* UCRNP2_5426: putative ccr4-not transcription complex protein [K12580]
* UCRNP2_687: putative ccr4-not core complex subunit not4 protein [K10643; EC 2.3.2.27]
* UCRNP2_5418: putative ccr4-not transcription complex subunit 7 protein [K12581]
* UCRNP2_1342: putative cell differentiation protein rcd1 protein [K12606]
* UCRNP2_4458: putative abc protein [K12608]
* UCRNP2_9017: putative caf1 family protein [K01148; EC 3.1.13.4]
* UCRNP2_3052: putative polyadenylate-binding protein [K13126]
* UCRNP2_5839: putative pab-dependent poly -specific ribonuclease subunit pan2 protein [K12571; EC 3.1.13.4]
* UCRNP2_1514: putative pab-dependent poly -specific ribonuclease subunit pan3 protein [K12572]
* UCRNP2_8955: putative decapping enzyme protein [K12613; EC 3.6.1.62]
* UCRNP2_5352: putative atp-dependent rna helicase dhh1 protein [K12614; EC 5.6.2.7]
* UCRNP2_6483: putative n domain protein [K12615]
* UCRNP2_5014: putative topisomerase ii associated protein [K12617]
* UCRNP2_1975: putative 5 -3 exoribonuclease protein [K12618; EC 3.1.13.-]
* UCRNP2_3228: putative 5 - protein [K12619; EC 3.1.13.-]
* UCRNP2_8599: putative small nuclear ribonucleo protein [K12620]
* UCRNP2_7832: putative small nuclear ribonucleoprotein lsm2 protein [K12621]
* UCRNP2_4554: putative u6 small nuclear ribonucleo protein [K12622]
* UCRNP2_3409: putative small nuclear ribonucleo protein [K12623]
* UCRNP2_7580: putative small nuclear ribonucleo protein [K12624]
* UCRNP2_3911: putative lsm domain-containing protein [K12625]
* UCRNP2_9865: putative small nuclear ribonucleo protein [K12626]
* UCRNP2_1950: putative small nuclear ribonucleoprotein lsm8 protein [K12627]
* UCRNP2_2420: putative enolase protein [K01689; EC 4.2.1.11]
* UCRNP2_277: putative 6-phosphofructokinase alpha subunit protein [K00850; EC 2.7.1.11]
* UCRNP2_9882: putative mitochondrial hsp70 chaperone protein [K04043]
* UCRNP2_6943: putative heat shock protein mitochondrial precursor protein [K04077; EC 5.6.1.7]
